# Clk2
Organism: Rattus norvegicus (translated from human by orthology)
Evidence: text mining, prediction, high-throughput screens or automatic expansion of pathway diagrams; not curated as such by hand
Identifier: Q5XI98

Text-mined or predicted regulation:
1. Gli2 induces transcription of Clk2 [TFactS, DoRothEA confidence D; PMID 14691458]
2. Transcription factors without a cited paper, each regulates transcription of Clk2: A0A8I5ZMQ8, Egr1, Ets1, Foxp1, Hnf4a, Tfap2c [PAZAR, DoRothEA confidence D]; E2f4 [ARACNe-GTEx, PAZAR, DoRothEA confidence D]